EMBL GEMs Desulfosarcina cetonica JCM 12296: Glyoxylate and dicarboxylate metabolism
Organism: Desulfosarcina cetonica JCM 12296
3 reactions and 4 genes.
The model file names no subsystems; reactions are grouped by the subsystem or pathway that their identifiers have in BiGG, VMH, KEGG or MetaCyc, so a group may be only a fragment of its pathway.

reaction | equation | compartment | EC | gene rule | PMID
GLYCTO1: Glycolate oxidase | Glycolate + O2 => Glyoxylate + Hydrogen peroxide | cytosol | 1.1.3.15 | WP_054691792.1 or WP_054694426.1 | -
GLXO3r: Glyoxylate dehydrogenase | Glyoxylate + H2O + O2 => H+ + Hydrogen peroxide + Oxalate | cytosol | 1.2.3.5 | WP_054699494.1 | -
GLYO1: Glycine oxidase | Glycine + H2O + O2 => Glyoxylate + Hydrogen peroxide + Ammonium | cytosol | 1.4.3.19, 1.4.3.3 | WP_054693074.1 | -